Araha.12168s0007 targets
Arabidopsis halleri, PlantRegMap

Method: promoter scan with the factor's binding motif, no further support

Genes with the motif in their promoter (885):
Araha.25676s0010, Araha.24175s0001, Araha.6467s0017, Araha.10007s0003, Araha.5160s0001, Araha.7989s0008, Araha.19744s0002, Araha.7743s0008, Araha.3284s0013, Araha.33979s0001, Araha.3205s0006, Araha.45788s0001, Araha.52896s0001, Araha.13863s0006, Araha.14721s0001, Araha.12291s0003, Araha.35673s0004, Araha.51484s0002, Araha.32691s0001, Araha.67914s0001, Araha.59871s0002, Araha.22349s0005, Araha.22931s0001, Araha.18545s0006, Araha.29374s0002,
Araha.6032s0003, Araha.16804s0005, Araha.0602s0017, Araha.7955s0013, Araha.42864s0002, Araha.1831s0001, Araha.15805s0001, Araha.17796s0001, Araha.11615s0004, Araha.8625s0014, Araha.2506s0009, Araha.25686s0001, Araha.35580s0010, Araha.3864s0007, Araha.16829s0003, Araha.2506s0018, Araha.30886s0002, Araha.13672s0005, Araha.40010s0002, Araha.12798s0019, Araha.8450s0001, Araha.15042s0002, Araha.17306s0004, Araha.26186s0006, Araha.15684s0001,
Araha.28382s0002, Araha.19845s0008, Araha.43227s0001, Araha.2769s0011, Araha.28977s0002, Araha.41851s0001, Araha.5365s0005, Araha.18004s0016, Araha.2561s0009, Araha.1786s0011, Araha.2474s0013, Araha.24682s0002, Araha.3147s0003, Araha.50900s0001, Araha.28706s0002, Araha.16042s0002, Araha.4051s0004, Araha.3398s0004, Araha.6249s0003, Araha.8590s0001, Araha.3864s0008, Araha.0509s0002, Araha.6538s0007, Araha.36504s0001, Araha.11756s0113,
Araha.41098s0001, Araha.32921s0001, Araha.10862s0002, Araha.0049s0014, Araha.8056s0003, Araha.9672s0004, Araha.1482s0005, Araha.0602s0002, Araha.0620s0001, Araha.2699s0017, Araha.6257s0012, Araha.12291s0004, Araha.5004s0006, Araha.4882s0001, Araha.19287s0004, Araha.13949s0011, Araha.67154s0001, Araha.54171s0002, Araha.17390s0004, Araha.3093s0006, Araha.6699s0013, Araha.11658s0006, Araha.1445s0002, Araha.3034s0024, Araha.2878s0024,
Araha.1403s0013, Araha.4425s0007, Araha.3147s0013, Araha.15805s0008, Araha.2822s0003, Araha.12732s0009, Araha.14948s0001, Araha.7612s0019, Araha.18459s0008, Araha.1264s0005, Araha.3055s0007, Araha.10789s0003, Araha.30300s0003, Araha.42531s0001, Araha.1448s0014, Araha.41373s0003, Araha.11107s0003, Araha.16481s0002, Araha.18825s0002, Araha.33049s0006, Araha.11231s0001, Araha.7961s0001, Araha.4599s0002, Araha.24635s0001, Araha.21886s0001,
Araha.4599s0001, Araha.1403s0014, Araha.3868s0013, Araha.20058s0003, Araha.12834s0003, Araha.29531s0010, Araha.35721s0002, Araha.6780s0003, Araha.3859s0004, Araha.1542s0005, Araha.1988s0001, Araha.0391s0010, Araha.4235s0012, Araha.3224s0012, Araha.23215s0003, Araha.0802s0001, Araha.9209s0003, Araha.5006s0009, Araha.28487s0002, Araha.10007s0001, Araha.13331s0003, Araha.20936s0002, Araha.5054s0002, Araha.49920s0001, Araha.11084s0002,
Araha.21704s0001, Araha.44131s0001, Araha.60507s0005, Araha.42469s0001, Araha.8331s0001, Araha.11265s0006, Araha.9941s0006, Araha.2301s0001, Araha.60068s0002, Araha.27544s0005, Araha.17470s0017, Araha.7720s0002, Araha.41052s0001, Araha.38043s0002, Araha.20150s0001, Araha.3182s0001, Araha.3772s0005, Araha.1407s0034, Araha.6205s0001, Araha.21360s0004, Araha.4753s0003, Araha.1325s0004, Araha.1448s0008, Araha.26983s0001, Araha.26329s0002,
Araha.12381s0004, Araha.37876s0002, Araha.20856s0001, Araha.1084s0049, Araha.15123s0001, Araha.27339s0001, Araha.14286s0004, Araha.5485s0009, Araha.29284s0008, Araha.5929s0004, Araha.0765s0004, Araha.17080s0011, Araha.57496s0003, Araha.1612s0006, Araha.20926s0002, Araha.4092s0014, Araha.2637s0014, Araha.21982s0001, Araha.29736s0002, Araha.4429s0005, Araha.4802s0005, Araha.11917s0002, Araha.0378s0001, Araha.14213s0001, Araha.30207s0001,
Araha.26259s0001, Araha.13692s0004, Araha.2057s0001, Araha.1089s0008, Araha.2056s0006, Araha.9776s0004, Araha.4744s0008, Araha.7683s0002, Araha.8526s0001, Araha.9358s0001, Araha.18696s0001, Araha.33550s0003, Araha.61611s0001, Araha.5607s0001, Araha.27473s0002, Araha.10499s0006, Araha.16488s0010, Araha.27788s0002, Araha.14757s0006, Araha.10766s0010, Araha.18658s0004, Araha.32630s0001, Araha.0253s0006, Araha.21076s0006, Araha.7654s0002,
Araha.17613s0008, Araha.5485s0005, Araha.30828s0005, Araha.10230s0012, Araha.67541s0001, Araha.18909s0002, Araha.0661s0012, Araha.56816s0002, Araha.69271s0001, Araha.17434s0001, Araha.6872s0009, Araha.20713s0004, Araha.4024s0016, Araha.2511s0002, Araha.16927s0003, Araha.5006s0007, Araha.4706s0026, Araha.51494s0006, Araha.10086s0002, Araha.39277s0003, Araha.26377s0001, Araha.9925s0004, Araha.6032s0005, Araha.2309s0001, Araha.1832s0001,
Araha.12581s0006, Araha.28137s0001, Araha.30213s0004, Araha.9617s0010, Araha.30213s0001, Araha.6334s0002, Araha.30133s0003, Araha.18407s0001, Araha.7517s0009, Araha.7654s0003, Araha.1932s0002, Araha.5843s0005, Araha.24282s0001, Araha.6174s0008, Araha.14227s0010, Araha.1364s0002, Araha.6282s0002, Araha.10709s0003, Araha.9118s0013, Araha.26664s0002, Araha.19845s0010, Araha.12643s0002, Araha.1304s0011, Araha.15627s0009, Araha.2878s0027,
Araha.55561s0001, Araha.5599s0011, Araha.7188s0009, Araha.3437s0002, Araha.12072s0003, Araha.1676s0002, Araha.0529s0013, Araha.0395s0008, Araha.10736s0011, Araha.33192s0001, Araha.56499s0001, Araha.3091s0016, Araha.12255s0013, Araha.2000s0003, Araha.61402s0001, Araha.35580s0009, Araha.61967s0001, Araha.27014s0002, Araha.9450s0003, Araha.3696s0003, Araha.24158s0008, Araha.27367s0001, Araha.43003s0001, Araha.47651s0003, Araha.0665s0010,
Araha.9087s0012, Araha.59871s0001, Araha.16573s0002, Araha.11539s0002, Araha.17027s0002, Araha.2847s0002, Araha.6292s0003, Araha.9740s0001, Araha.20362s0001, Araha.4280s0011, Araha.3112s0007, Araha.32030s0002, Araha.20296s0002, Araha.2152s0036, Araha.3390s0006, Araha.4657s0005, Araha.6310s0009, Araha.12964s0004, Araha.4010s0003, Araha.48445s0001, Araha.8409s0011, Araha.14100s0003, Araha.37462s0001, Araha.12782s0001, Araha.10835s0003,
Araha.0769s0006, Araha.11909s0005, Araha.2022s0003, Araha.16782s0002, Araha.15529s0001, Araha.0687s0003, Araha.2459s0007, Araha.32821s0001, Araha.45956s0001, Araha.3206s0003, Araha.4229s0015, Araha.33991s0004, Araha.56939s0001, Araha.2449s0012, Araha.4968s0006, Araha.7189s0003, Araha.59093s0001, Araha.9024s0005, Araha.57301s0001, Araha.0650s0024, Araha.27173s0006, Araha.50307s0002, Araha.35673s0003, Araha.29736s0001, Araha.14940s0001,
Araha.12168s0006, Araha.0395s0009, Araha.7647s0003, Araha.33216s0003, Araha.36085s0001, Araha.13696s0003, Araha.7363s0008, Araha.37046s0001, Araha.12033s0001, Araha.6699s0019, Araha.11348s0001, Araha.16488s0007, Araha.64645s0001, Araha.6699s0009, Araha.45976s0002, Araha.23508s0001, Araha.57496s0004, Araha.48580s0001, Araha.24257s0005, Araha.29195s0001, Araha.33366s0005, Araha.3287s0007, Araha.25131s0001, Araha.5078s0002, Araha.9424s0006,
Araha.42225s0001, Araha.9642s0002, Araha.65472s0001, Araha.4860s0014, Araha.4249s0008, Araha.4429s0002, Araha.18459s0016, Araha.1407s0006, Araha.11900s0012, Araha.8056s0002, Araha.11828s0015, Araha.49879s0018, Araha.46505s0001, Araha.9431s0001, Araha.8967s0006, Araha.3113s0002, Araha.2901s0008, Araha.7809s0004, Araha.1545s0007, Araha.10590s0006, Araha.9960s0006, Araha.1261s0003, Araha.21076s0001, Araha.38280s0001, Araha.1612s0022,
Araha.25874s0004, Araha.22349s0002, Araha.6616s0003, Araha.8678s0006, Araha.0765s0006, Araha.7025s0001, Araha.3284s0010, Araha.18435s0001, Araha.7208s0005, Araha.15426s0002, Araha.18456s0001, Araha.32821s0002, Araha.9285s0001, Araha.5686s0003, Araha.60507s0004, Araha.37748s0001, Araha.10844s0002, Araha.7329s0003, Araha.11782s0005, Araha.27017s0001, Araha.18004s0017, Araha.29284s0009, Araha.20369s0003, Araha.55135s0002, Araha.37983s0002,
Araha.14121s0001, Araha.1612s0018, Araha.7365s0001, Araha.9214s0002, Araha.5353s0004, Araha.57849s0001, Araha.58074s0001, Araha.3367s0002, Araha.1138s0021, Araha.14473s0004, Araha.4512s0002, Araha.41597s0003, Araha.23423s0001, Araha.3539s0021, Araha.11002s0001, Araha.5006s0008, Araha.0028s0013, Araha.3223s0001, Araha.12776s0004, Araha.34644s0001, Araha.9424s0005, Araha.18696s0002, Araha.1122s0004, Araha.7254s0008, Araha.0305s0002,
Araha.5499s0001, Araha.5796s0002, Araha.2133s0002, Araha.11664s0008, Araha.54950s0002, Araha.1612s0013, Araha.8819s0025, Araha.2099s0007, Araha.10386s0001, Araha.28944s0006, Araha.3948s0010, Araha.64546s0001, Araha.1573s0001, Araha.22473s0001, Araha.2120s0005, Araha.1433s0006, Araha.1389s0001, Araha.28036s0001, Araha.59708s0001, Araha.2878s0014, Araha.1826s0004, Araha.2120s0004, Araha.38345s0001, Araha.63487s0002, Araha.28327s0002,
Araha.72265s0001, Araha.13676s0002, Araha.2499s0007, Araha.19779s0002, Araha.22411s0001, Araha.4538s0006, Araha.2773s0012, Araha.8729s0003, Araha.12619s0012, Araha.25144s0001, Araha.9638s0001, Araha.4848s0003, Araha.8830s0008, Araha.2214s0021, Araha.16874s0003, Araha.18937s0002, Araha.14782s0003, Araha.7955s0004, Araha.18829s0001, Araha.0746s0003, Araha.3696s0015, Araha.2490s0003, Araha.15805s0013, Araha.13909s0001, Araha.2152s0028,
Araha.7679s0001, Araha.1197s0010, Araha.21582s0001, Araha.57668s0001, Araha.40752s0002, Araha.27335s0001, Araha.5378s0002, Araha.0097s0001, Araha.1852s0003, Araha.2415s0008, Araha.9216s0003, Araha.2415s0005, Araha.24955s0002, Araha.3362s0012, Araha.1806s0003, Araha.6161s0004, Araha.24867s0003, Araha.28327s0003, Araha.25089s0009, Araha.35673s0005, Araha.2605s0003, Araha.28937s0001, Araha.5644s0009, Araha.1138s0032, Araha.35435s0001,
Araha.13044s0001, Araha.10186s0003, Araha.39256s0001, Araha.27797s0006, Araha.24076s0003, Araha.2933s0007, Araha.8600s0009, Araha.17613s0001, Araha.36143s0003, Araha.2504s0001, Araha.13825s0008, Araha.12648s0009, Araha.3034s0046, Araha.23617s0001, Araha.18479s0008, Araha.2389s0023, Araha.41179s0003, Araha.22000s0004, Araha.0391s0002, Araha.6837s0003, Araha.8439s0003, Araha.4965s0004, Araha.18134s0001, Araha.11615s0003, Araha.3425s0002,
Araha.6847s0003, Araha.7188s0004, Araha.19195s0002, Araha.58605s0001, Araha.13259s0001, Araha.17785s0001, Araha.9157s0003, Araha.0881s0017, Araha.1117s0001, Araha.9110s0002, Araha.6928s0003, Araha.3273s0001, Araha.39200s0002, Araha.4531s0011, Araha.1407s0001, Araha.59103s0003, Araha.29107s0001, Araha.5580s0003, Araha.34948s0001, Araha.24034s0001, Araha.32804s0004, Araha.6396s0015, Araha.36252s0001, Araha.15684s0002, Araha.30780s0001,
Araha.3093s0008, Araha.12744s0001, Araha.3396s0003, Araha.67155s0001, Araha.14723s0003, Araha.2556s0005, Araha.10294s0031, Araha.14871s0002, Araha.35276s0007, Araha.68416s0001, Araha.9369s0002, Araha.4857s0001, Araha.2022s0002, Araha.4056s0023, Araha.69209s0001, Araha.5551s0001, Araha.7640s0008, Araha.4433s0004, Araha.28698s0002, Araha.2561s0014, Araha.7226s0004, Araha.0626s0013, Araha.22779s0004, Araha.6834s0001, Araha.14319s0005,
Araha.1614s0002, Araha.9315s0003, Araha.45099s0001, Araha.28244s0002, Araha.27014s0003, Araha.15719s0004, Araha.7761s0002, Araha.1657s0001, Araha.36378s0001, Araha.4706s0035, Araha.1420s0017, Araha.31973s0002, Araha.8306s0012, Araha.25978s0004, Araha.10122s0002, Araha.13031s0003, Araha.55613s0001, Araha.2135s0001, Araha.3112s0003, Araha.4092s0021, Araha.0661s0002, Araha.6424s0013, Araha.15732s0004, Araha.12210s0012, Araha.3144s0001,
Araha.4309s0009, Araha.3124s0001, Araha.2232s0006, Araha.14547s0001, Araha.11688s0001, Araha.23511s0001, Araha.5605s0002, Araha.4538s0014, Araha.20298s0001, Araha.40568s0002, Araha.1676s0001, Araha.36709s0003, Araha.1597s0001, Araha.1412s0004, Araha.20436s0006, Araha.16942s0001, Araha.8614s0010, Araha.3783s0001, Araha.9743s0007, Araha.9197s0002, Araha.7652s0001, Araha.7580s0001, Araha.1682s0009, Araha.2773s0013, Araha.41952s0001,
Araha.11551s0015, Araha.71256s0001, Araha.15205s0002, Araha.6032s0002, Araha.0111s0004, Araha.45874s0001, Araha.1503s0014, Araha.3539s0020, Araha.2637s0013, Araha.25486s0002, Araha.14605s0001, Araha.42661s0001, Araha.24059s0001, Araha.27810s0003, Araha.26158s0002, Araha.54975s0001, Araha.6970s0017, Araha.19087s0004, Araha.14073s0002, Araha.7381s0007, Araha.42598s0001, Araha.0323s0005, Araha.26360s0002, Araha.14933s0006, Araha.5353s0002,
Araha.10763s0002, Araha.21767s0001, Araha.6538s0004, Araha.11074s0003, Araha.12146s0002, Araha.43982s0007, Araha.15429s0008, Araha.21131s0001, Araha.7254s0003, Araha.7928s0003, Araha.0765s0003, Araha.14540s0001, Araha.3789s0002, Araha.23762s0003, Araha.7955s0008, Araha.6635s0001, Araha.8729s0004, Araha.8008s0004, Araha.13488s0001, Araha.16597s0003, Araha.16377s0001, Araha.8855s0006, Araha.5953s0004, Araha.56292s0001, Araha.59391s0001,
Araha.12397s0021, Araha.11864s0001, Araha.0173s0004, Araha.4429s0001, Araha.7438s0002, Araha.7513s0016, Araha.12817s0007, Araha.4706s0027, Araha.21866s0003, Araha.11492s0007, Araha.37234s0006, Araha.8600s0005, Araha.41344s0001, Araha.3398s0003, Araha.23987s0002, Araha.30488s0002, Araha.26860s0005, Araha.22034s0001, Araha.4168s0010, Araha.47465s0001, Araha.54390s0002, Araha.27235s0004, Araha.6040s0005, Araha.4425s0006, Araha.3806s0003,
Araha.4425s0014, Araha.0028s0010, Araha.10341s0001, Araha.24076s0001, Araha.3105s0053, Araha.3224s0004, Araha.13125s0003, Araha.0443s0007, Araha.30133s0004, Araha.6120s0002, Araha.60175s0003, Araha.1503s0004, Araha.5541s0004, Araha.6655s0001, Araha.25593s0003, Araha.0881s0002, Araha.39620s0008, Araha.55135s0001, Araha.3578s0008, Araha.3105s0049, Araha.34640s0002, Araha.1474s0009, Araha.34053s0001, Araha.1871s0006, Araha.1403s0015,
Araha.9960s0002, Araha.19926s0004, Araha.10004s0004, Araha.12798s0021, Araha.44080s0002, Araha.8600s0006, Araha.27964s0003, Araha.12291s0002, Araha.6174s0031, Araha.6699s0007, Araha.3353s0003, Araha.3224s0011, Araha.25827s0001, Araha.6604s0001, Araha.3842s0004, Araha.69440s0003, Araha.7100s0006, Araha.1407s0045, Araha.12420s0006, Araha.67621s0002, Araha.20098s0001, Araha.2361s0001, Araha.4881s0017, Araha.6938s0002, Araha.10304s0006,
Araha.21010s0004, Araha.4203s0004, Araha.14540s0008, Araha.4917s0001, Araha.62291s0001, Araha.7381s0008, Araha.6970s0015, Araha.46472s0001, Araha.33222s0004, Araha.12732s0002, Araha.5865s0005, Araha.9810s0004, Araha.12125s0001, Araha.31151s0002, Araha.12231s0002, Araha.0464s0002, Araha.2099s0013, Araha.9875s0002, Araha.2214s0001, Araha.4069s0001, Araha.13525s0004, Araha.12913s0004, Araha.6040s0002, Araha.47708s0006, Araha.15447s0007,
Araha.12520s0008, Araha.1138s0006, Araha.13825s0007, Araha.56555s0001, Araha.49774s0001, Araha.0792s0001, Araha.42538s0001, Araha.41031s0004, Araha.1975s0009, Araha.20658s0002, Araha.22310s0002, Araha.16481s0001, Araha.22350s0003, Araha.0850s0005, Araha.12691s0004, Araha.25827s0003, Araha.7621s0001, Araha.33275s0001, Araha.2449s0005, Araha.40374s0004, Araha.7517s0008, Araha.52433s0003, Araha.15973s0002, Araha.27256s0001, Araha.11737s0005,
Araha.0513s0004, Araha.4425s0013, Araha.25787s0001, Araha.9375s0006, Araha.5680s0001, Araha.3403s0035, Araha.7305s0003, Araha.0188s0001, Araha.8008s0006, Araha.21866s0004, Araha.25299s0017, Araha.9110s0003, Araha.13125s0002, Araha.30686s0001, Araha.11513s0001, Araha.3205s0028, Araha.35673s0002, Araha.2017s0001, Araha.3806s0010, Araha.18315s0001, Araha.3199s0027, Araha.14645s0001, Araha.12824s0005, Araha.5777s0004, Araha.17654s0002,
Araha.5749s0004, Araha.14341s0001, Araha.7809s0005, Araha.6793s0004, Araha.56490s0001, Araha.45701s0001, Araha.37986s0002, Araha.9424s0003, Araha.63261s0001, Araha.45242s0001, Araha.13659s0001, Araha.8952s0005, Araha.1252s0012, Araha.4200s0007, Araha.30828s0004, Araha.18319s0002, Araha.0018s0025, Araha.1407s0048, Araha.22556s0006, Araha.17080s0003, Araha.4751s0001, Araha.2310s0020, Araha.3365s0014, Araha.3367s0001, Araha.1947s0003,
Araha.6310s0006, Araha.0022s0001, Araha.56160s0001, Araha.9059s0005, Araha.0858s0007, Araha.8175s0013, Araha.30771s0001, Araha.15540s0003, Araha.4820s0020, Araha.2822s0002
